Sulfoquinovose metabolism - Methylomonas koyamae
KEGG pathway mko00566
Organism: Methylomonas koyamae (Prokaryotes > Bacteria > other Gammaproteobacteria > Methylomonas)
Projected from a reference pathway through KEGG orthologs, so not all of it need apply to this organism.

## Reactions
* 6-Deoxy-6-sulfo-D-fructose => 6-Deoxy-6-sulfo-D-fructose 1-phosphate. ATP + 6-Deoxy-6-sulfo-D-fructose <=> ADP + 6-Deoxy-6-sulfo-D-fructose 1-phosphate (R10970, EC 2.7.1.184). Catalysed by sulfofructose kinase: MKLM6_2106.
* (2R)-3-Sulfolactate <=> 3-Sulfopyruvate. (2R)-3-Sulfolactate + NAD+ <=> 3-Sulfopyruvate + NADH + H+ (R07136, EC 1.1.1.37). Catalysed by malate dehydrogenase: MKLM6_1851.
